# Folate biosynthesis - Dromaius novaehollandiae (emu)
KEGG pathway dne00790
Organism: Dromaius novaehollandiae (emu) (Eukaryotes > Animals > Birds > Palaeognathae)
Derived from the reference map by orthology, which does not show that the pathway is active here.
Class: Metabolism > Metabolism of cofactors and vitamins

Tetrahydrobiopterin biosynthesis, GTP => BH4 (module M00842, complete in this genome):
Step 1: GTP => Formamidopyrimidine nucleoside triphosphate. GTP + H2O <=> Formamidopyrimidine nucleoside triphosphate (R00428, EC 3.5.4.16). Catalysed by GTP cyclohydrolase IA: GCH1 (112983141).
Step 2: Formamidopyrimidine nucleoside triphosphate => 2,5-Diaminopyrimidine nucleoside triphosphate. Formamidopyrimidine nucleoside triphosphate + H2O <=> 2,5-Diaminopyrimidine nucleoside triphosphate + Formate (R05046, EC 3.5.4.16). Catalysed by GTP cyclohydrolase IA: GCH1.
Step 3: 2,5-Diaminopyrimidine nucleoside triphosphate <=> 2,5-Diamino-6-(5'-triphosphoryl-3',4'-trihydroxy-2'-oxopentyl)-amino-4-oxopyrimidine (R05048, EC 3.5.4.16). Catalysed by GTP cyclohydrolase IA: GCH1.
Step 4: 2,5-Diamino-6-(5'-triphosphoryl-3',4'-trihydroxy-2'-oxopentyl)-amino-4-oxopyrimidine => 7,8-Dihydroneopterin 3'-triphosphate. 7,8-Dihydroneopterin 3'-triphosphate + H2O <=> 2,5-Diamino-6-(5'-triphosphoryl-3',4'-trihydroxy-2'-oxopentyl)-amino-4-oxopyrimidine (R04639, EC 3.5.4.16). Catalysed by GTP cyclohydrolase IA: GCH1.
Step 5: 7,8-Dihydroneopterin 3'-triphosphate => 6-Pyruvoyltetrahydropterin. 7,8-Dihydroneopterin 3'-triphosphate <=> 6-Pyruvoyltetrahydropterin + Triphosphate (R04286, EC 4.2.3.12). Catalysed by 6-pyruvoyltetrahydropterin/6-carboxytetrahydropterin synthase: PTS (112986517).
Step 6: 6-Pyruvoyltetrahydropterin => Tetrahydrobiopterin. Tetrahydrobiopterin + 2 NADP+ <=> 6-Pyruvoyltetrahydropterin + 2 NADPH + 2 H+ (R08208, EC 1.1.1.153). Catalysed by sepiapterin reductase: SPR (112992636).

Molybdenum cofactor biosynthesis, GTP => molybdenum cofactor (module M00880, complete in this genome):
Step 1: GTP => (8S)-3',8-Cyclo-7,8-dihydroguanosine 5'-triphosphate. GTP + S-Adenosyl-L-methionine + Reduced acceptor <=> (8S)-3',8-Cyclo-7,8-dihydroguanosine 5'-triphosphate + 5'-Deoxyadenosine + L-Methionine + Acceptor (R09394, EC 4.1.99.22). Catalysed by GTP 3',8-cyclase / cyclic pyranopterin monophosphate synthase: MOCS1 (112995933).
Step 2: (8S)-3',8-Cyclo-7,8-dihydroguanosine 5'-triphosphate => Precursor Z. (8S)-3',8-Cyclo-7,8-dihydroguanosine 5'-triphosphate + H2O <=> Precursor Z + Diphosphate (R11372, EC 4.6.1.17). Catalysed by GTP 3',8-cyclase / cyclic pyranopterin monophosphate synthase: MOCS1.
Step 3: Precursor Z => Molybdopterin. Precursor Z + 2 Thiocarboxy-[sulfur-carrier protein] <=> Molybdopterin + 2 Sulfur-carrier protein (R09395, EC 2.8.1.12). Catalysed by molybdopterin synthase catalytic subunit: 112995775.
Step 4: Molybdopterin => Adenylated molybdopterin. ATP + Molybdopterin <=> Diphosphate + Adenylated molybdopterin (R09726, EC 2.7.7.75). Catalysed by gephyrin: GPHN (112980703).
Step 5: Adenylated molybdopterin => Molybdoenzyme molybdenum cofactor. Adenylated molybdopterin + Molybdate <=> Molybdoenzyme molybdenum cofactor + AMP + H2O (R09735, EC 2.10.1.1). Catalysed by gephyrin: GPHN.

Tetrahydrofolate biosynthesis, GTP => THF (module M00126, partly present):
Step 1: GTP => Formamidopyrimidine nucleoside triphosphate. Reaction R00428 (GCH1), as in step 1 of module M00842.
Step 2: Formamidopyrimidine nucleoside triphosphate => 2,5-Diaminopyrimidine nucleoside triphosphate. Reaction R05046 (GCH1), as in step 2 of module M00842.
Step 3: 2,5-Diaminopyrimidine nucleoside triphosphate => 2,5-Diamino-6-(5'-triphosphoryl-3',4'-trihydroxy-2'-oxopentyl)-amino-4-oxopyrimidine. Reaction R05048 (GCH1), as in step 3 of module M00842.
Step 4: 2,5-Diamino-6-(5'-triphosphoryl-3',4'-trihydroxy-2'-oxopentyl)-amino-4-oxopyrimidine => 7,8-Dihydroneopterin 3'-triphosphate. Reaction R04639 (GCH1), as in step 4 of module M00842.
Step 5: 7,8-Dihydroneopterin 3'-triphosphate => Dihydroneopterin phosphate. Reaction R04638. No gene is listed for this step.
Step 6: Dihydroneopterin phosphate => 7,8-Dihydroneopterin. Reaction R04621. No gene is listed for this step.
  Alternative to steps 5-6: 7,8-Dihydroneopterin 3'-triphosphate => 7,8-Dihydroneopterin. 7,8-Dihydroneopterin 3'-triphosphate + 3 H2O <=> 7,8-Dihydroneopterin + 3 Orthophosphate (R04620, EC 3.1.3.1). Catalysed by alkaline phosphatase: 112980190, ALPI (112980191), ALPL (112992556).
Step 7: 7,8-Dihydroneopterin => 6-(Hydroxymethyl)-7,8-dihydropterin. Reaction R03504. No gene is listed for this step.
Step 8: 6-(Hydroxymethyl)-7,8-dihydropterin => 6-Hydroxymethyl-7,8-dihydropterin diphosphate. Reaction R03503. No gene is listed for this step.
Step 9: From the product of step 7: 6-(Hydroxymethyl)-7,8-dihydropterin => Dihydropteroate. Reaction R03066. No gene is listed for this step.
Step 10: From the product of step 8: 6-Hydroxymethyl-7,8-dihydropterin diphosphate => Dihydropteroate. Reaction R03067. No gene is listed for this step.
Step 11: Dihydropteroate => Dihydrofolate. ATP + Dihydropteroate + L-Glutamate <=> ADP + Orthophosphate + Dihydrofolate (R02237, EC 6.3.2.17). Catalysed by folylpolyglutamate synthase: FPGS (112991346).
Step 12: Dihydrofolate <=> Tetrahydrofolate. Tetrahydrofolate + NAD+ <=> Dihydrofolate + NADH + H+ (R00936, EC 1.5.1.3). Catalysed by dihydrofolate reductase: DHFR (112983662). Alternatively: Tetrahydrofolate + NADP+ <=> Dihydrofolate + NADPH + H+ (R00939, EC 1.5.1.3). Catalysed by dihydrofolate reductase: DHFR.

Further reactions:
  7,8-Dihydroneopterin 3'-triphosphate => 6-Carboxy-5,6,7,8-tetrahydropterin. 7,8-Dihydroneopterin 3'-triphosphate + H2O <=> 6-Carboxy-5,6,7,8-tetrahydropterin + Acetaldehyde + Triphosphate (R09959, EC 4.1.2.50). Catalysed by 6-pyruvoyltetrahydropterin/6-carboxytetrahydropterin synthase: PTS.
  Dihydrofolate <=> Folate. Dihydrofolate + NAD+ <=> Folate + NADH + H+ (R02235, EC 1.5.1.3). Catalysed by dihydrofolate reductase: DHFR.
  Folate => Tetrahydrofolate. Tetrahydrofolate + 2 NAD+ <=> Folate + 2 NADH + 2 H+ (R00937, EC 1.5.1.3). Catalysed by dihydrofolate reductase: DHFR.
  Tetrahydrofolate <=> THF-L-glutamate. ATP + Tetrahydrofolate + L-Glutamate <=> ADP + Orthophosphate + THF-L-glutamate (R00942, EC 6.3.2.17). Catalysed by folylpolyglutamate synthase: FPGS.
  Folate => Tetrahydrofolate. Tetrahydrofolate + 2 NADP+ <=> Folate + 2 NADPH + 2 H+ (R00940, EC 1.5.1.3). Catalysed by dihydrofolate reductase: DHFR.
  Dihydrofolate <=> Folate. Dihydrofolate + NADP+ <=> Folate + NADPH + H+ (R02236, EC 1.5.1.3). Catalysed by dihydrofolate reductase: DHFR.
  6-Pyruvoyltetrahydropterin => 6-Lactoyl-5,6,7,8-tetrahydropterin. 6-Lactoyl-5,6,7,8-tetrahydropterin + NADP+ <=> 6-Pyruvoyltetrahydropterin + NADPH + H+ (R04285, EC 1.1.1.184, 1.1.1.21). Catalysed by aldehyde reductase: 112993398, 112993399, 112993400, 112993401, 112993407; carbonyl reductase 1: 112996142.
  6-Lactoyl-5,6,7,8-tetrahydropterin => Tetrahydrobiopterin. Tetrahydrobiopterin + NADP+ <=> 6-Lactoyl-5,6,7,8-tetrahydropterin + NADPH + H+ (R01813, EC 1.1.1.153). Catalysed by sepiapterin reductase: SPR.
  Tetrahydrobiopterin => 4a-Hydroxytetrahydrobiopterin. L-Phenylalanine + Tetrahydrobiopterin + Oxygen <=> L-Tyrosine + 4a-Hydroxytetrahydrobiopterin (R07211, EC 1.14.16.1). Catalysed by phenylalanine-4-hydroxylase: PAH (112993898).
  4a-Hydroxytetrahydrobiopterin => Dihydrobiopterin. 4a-Hydroxytetrahydrobiopterin <=> Dihydrobiopterin + H2O (R04734, EC 4.2.1.96). Catalysed by 4a-hydroxytetrahydrobiopterin dehydratase: PCBD1 (112985884), PCBD2 (112994078).
  Dihydrobiopterin <=> Tetrahydrobiopterin. Dihydrobiopterin + NADH + H+ <=> Tetrahydrobiopterin + NAD+ (R01793, EC 1.5.1.34). Catalysed by dihydropteridine reductase: QDPR (112996512).
  Tetrahydrobiopterin => 4a-Hydroxytetrahydrobiopterin. L-Tyrosine + Tetrahydrobiopterin + Oxygen <=> 3,4-Dihydroxy-L-phenylalanine + 4a-Hydroxytetrahydrobiopterin (R07212, EC 1.14.16.2). Catalysed by tyrosine 3-monooxygenase: TH (112978953).
  Tetrahydrobiopterin => 4a-Hydroxytetrahydrobiopterin. L-Tryptophan + Tetrahydrobiopterin + Oxygen <=> 5-Hydroxy-L-tryptophan + 4a-Hydroxytetrahydrobiopterin (R07213, EC 1.14.16.4). Catalysed by tryptophan 5-monooxygenase: TPH1 (112978923), TPH2 (112983291).
  Dihydrobiopterin <=> Tetrahydrobiopterin. Dihydrobiopterin + NADPH + H+ <=> Tetrahydrobiopterin + NADP+ (R01794, EC 1.5.1.34). Catalysed by dihydropteridine reductase: QDPR.
  7,8-Dihydrobiopterin => Tetrahydrobiopterin. Tetrahydrobiopterin + NADP+ <=> 7,8-Dihydrobiopterin + NADPH + H+ (R11765, EC 1.5.1.3). Catalysed by dihydrofolate reductase: DHFR.
  Sepiapterin => 7,8-Dihydrobiopterin. 7,8-Dihydrobiopterin + NADP+ <=> Sepiapterin + NADPH + H+ (R02975, EC 1.1.1.153, 1.1.1.184). Catalysed by sepiapterin reductase: SPR; carbonyl reductase 1: 112996142.
  6-Pyruvoyltetrahydropterin => 6-(1'-Hydroxy-2'-oxopropyl)-tetrahydropterin. 6-(1'-Hydroxy-2'-oxopropyl)-tetrahydropterin + NADP+ <=> 6-Pyruvoyltetrahydropterin + NADPH + H+ (R11763, EC 1.1.1.153). Catalysed by sepiapterin reductase: SPR.
  6-(1'-Hydroxy-2'-oxopropyl)-tetrahydropterin => Tetrahydrobiopterin. Tetrahydrobiopterin + NADP+ <=> 6-(1'-Hydroxy-2'-oxopropyl)-tetrahydropterin + NADPH + H+ (R11764, EC 1.1.1.21). Catalysed by aldehyde reductase: 112993398, 112993399, 112993400, 112993401, 112993407.
  Molybdoenzyme molybdenum cofactor => Thio-molybdenum cofactor. Molybdoenzyme molybdenum cofactor + L-Cysteine + Reduced acceptor + H+ <=> Thio-molybdenum cofactor + L-Alanine + H2O + Acceptor (R11583, EC 2.8.1.9). Catalysed by molybdenum cofactor sulfurtransferase: MOCOS (112983036).
  THF-polyglutamate <=> THF-polyglutamate. ATP + THF-polyglutamate(n) + L-Glutamate <=> ADP + Orthophosphate + THF-polyglutamate(n+1) (R04241, EC 6.3.2.17). Catalysed by folylpolyglutamate synthase: FPGS.
  THF-polyglutamate => Tetrahydrofolate. THF-polyglutamate + (n-1) H2O <=> Tetrahydrofolate + (n-1) L-Glutamate (R04242, EC 3.4.19.9). Catalysed by gamma-glutamyl hydrolase: GGH (112986697).

Modules complete in this genome:
  Tetrahydrobiopterin biosynthesis, GTP => BH4 (M00842)
  Molybdenum cofactor biosynthesis, GTP => molybdenum cofactor (M00880)
